RNA degradation - Segniliparus rotundus
KEGG pathway srt03018
Organism: Segniliparus rotundus (Prokaryotes > Bacteria > Actinomycetota > Segniliparus)
Genes are placed on KEGG's reference pathway by orthology. The organism may not use every step.
Class: Genetic Information Processing > Folding, sorting and degradation

Genes
- Srot_1756: ribonuclease, Rne/Rng family [K08300; EC 3.1.26.12]
- Srot_1503: enolase [K01689; EC 4.2.1.11]
- Srot_1999: guanosine pentaphosphate synthetase I/polyribonucleotide nucleotidyltransferase [K00962; EC 2.7.7.8]
- Srot_1686: DEAD/DEAH box helicase domain protein [K05592; EC 5.6.2.7]
- Srot_0122: ATP-dependent DNA helicase, RecQ family [K03654; EC 5.6.2.4]
- Srot_0685: transcription termination factor Rho [K03628]
- Srot_1988: RNA-metabolising metallo-beta-lactamase [K12574; EC 3.1.-.-]
- Srot_1438: chaperone protein DnaK [K04043]
- Srot_0408: chaperonin GroEL [K04077; EC 5.6.1.7]
- Srot_2026: chaperonin GroEL [K04077; EC 5.6.1.7]
- Srot_0987: Polyphosphate kinase [K00937; EC 2.7.4.1]
- Srot_0409: protein of unknown function DUF344 [K22468; EC 2.7.4.34]
- Srot_0007: polynucleotide adenylyltransferase/metal dependent phosphohydrolase [K00974; EC 2.7.7.72, 3.1.3.-, 3.1.4.-]
